Organism: Psychroflexus halocasei. Proteins placed by automatic annotation (unreviewed entries).

Sub-pathway: menaquinol from 1,4-dihydroxy-2-naphthoate
Step 1 of 2: 1,4-dihydroxy-2-naphthoate polyprenyltransferase (EC 2.5.1.74). Genes: menA (SAMN05421540_11222, A0A1H4DLQ7)
  an all-trans-polyprenyl diphosphate + 1,4-dihydroxy-2-naphthoate + H(+) = a 2-demethylmenaquinol + CO2 + diphosphate [RHEA:26478]
Step 2 of 2: demethylmenaquinone methyltransferase (EC 2.1.1.163). Genes: menG (SAMN05421540_102283, A0A1H3X8P2)
  a 2-demethylmenaquinol + S-adenosyl-L-methionine = a menaquinol + S-adenosyl-L-homocysteine + H(+) [RHEA:42640]

Not placed at a step:
Member: 2-succinyl-5-enolpyruvyl-6-hydroxy-3-cyclohexene-1-carboxylic-acid synthase (EC 2.2.1.9). Genes: menD (SAMN05421540_10351, A0A1H3Y8C0)
  isochorismate + 2-oxoglutarate + H(+) = 5-enolpyruvoyl-6-hydroxy-2-succinyl-cyclohex-3-ene-1-carboxylate + CO2 [RHEA:25593]
Member: 1,4-dihydroxy-2-naphthoyl-CoA synthase (EC 4.1.3.36). Genes: menB (SAMN05421540_102146, A0A1H3WX51)
  2-succinylbenzoyl-CoA + H(+) = 1,4-dihydroxy-2-naphthoyl-CoA + H2O [RHEA:26562]

Pathway: menaquinone biosynthesis (quinol/quinone metabolism) in Psychroflexus halocasei.
